# Vesicle trafficking > exocytic trafficking > Exocyst complex > component SEC10

Organism: Triticum turgidum
Source: MapMan bin assignment (PLAZA 5.0)

Genes assigned to this bin (2):
- TRITD5Av1G065690
- TRITD5Bv1G058970

Identifier: 22.5.1.6
Parent bin: Vesicle trafficking > exocytic trafficking > Exocyst complex
